L-lysine degradation via saccharopine pathway in Pseudomassariella vexata

Class: Amino-acid degradation. Proteins placed by automatic annotation (unreviewed entries).

Other members. Genes: BCR38DRAFT_425902 (A0A1Y2E6I1)
